# Protein biosynthesis > ribosome biogenesis > small ribosomal subunit (SSU) > SSU proteome > component RPS16

Organism: Eragrostis curvula
Source: MapMan bin assignment (PLAZA 5.0)

Genes assigned to this bin (2):
- EJB05_02052
- EJB05_50706

Identifier: 17.1.3.1.18
Parent bin: Protein biosynthesis > ribosome biogenesis > small ribosomal subunit (SSU) > SSU proteome
